# Cell cycle organisation > cell cycle control

Organism: Chenopodium quinoa
Source: MapMan bin assignment (PLAZA 5.0)

Cell cycle organisation > cell cycle control > cyclin-dependent regulation (102):
AUR62036638, AUR62040150, AUR62038096, AUR62009608, AUR62025896, AUR62032374, LOC110696838, AUR62033544, LOC110735862, AUR62000905, AUR62021462, LOC110690754, LOC110690755, LOC110710593, LOC110682214, LOC110736652, AUR62024844, AUR62000124, LOC110684069, LOC110736927, AUR62013557, LOC110702967, AUR62027180, AUR62023391, LOC110695532,
AUR62010957, AUR62044740, LOC110717093, LOC110724783, LOC110688654, AUR62035197, AUR62010252, LOC110736891, AUR62006902, AUR62036879, LOC110718085, AUR62035780, LOC110694687, AUR62008793, AUR62026615, AUR62005070, LOC110699022, AUR62034632, AUR62032375, LOC110731979, AUR62005165, LOC110682425, LOC110718243, AUR62039347, AUR62009484,
LOC110701006, AUR62019305, LOC110721485, AUR62024327, AUR62039760, LOC110712393, LOC110734546, AUR62036124, LOC110724634, LOC110682350, LOC110682574, LOC110687787, LOC110719786, LOC110703422, AUR62041867, LOC110724857, AUR62020306, AUR62001796, AUR62035182, LOC110690310, LOC110682417, LOC110709167, AUR62031801, LOC110721927, AUR62013763,
AUR62032185, AUR62038249, AUR62019085, AUR62044257, LOC110701340, LOC110723778, LOC110713100, AUR62005140, LOC110736332, AUR62039404, AUR62040026, LOC110682325, LOC110711714, AUR62001943, LOC110723263, LOC110731959, LOC110685146, LOC110724419, AUR62027855, AUR62040867, AUR62010271, AUR62019014, LOC110719073, LOC110728121, AUR62003862,
AUR62029661, LOC110710524

Cell cycle organisation > cell cycle control > regulation (28):
- AUR62005159
- AUR62010953
- AUR62011940
- AUR62021466
- AUR62029664
- AUR62031051
- AUR62032255
- LOC110683583 (transcription factor E2FB-like)
- LOC110683584 (transcription factor E2FB-like)
- LOC110686378 (retinoblastoma-related protein-like)
- LOC110688150 (transcription factor E2FB-like)
- LOC110688152 (transcription factor E2FB-like)
- LOC110688715 (retinoblastoma-related protein-like)
- LOC110694880 (protein ALWAYS EARLY 3-like)
- LOC110697512 (retinoblastoma-related protein)
- LOC110698759 (regulator of telomere elongation helicase 1-like)
- LOC110700325 (transcription factor-like protein DPB)
- LOC110700464 (E2F transcription factor-like E2FE)
- LOC110703343 (regulator of telomere elongation helicase 1-like)
- LOC110704584 (protein ALWAYS EARLY 3-like)
- LOC110705604 (protein tesmin/TSO1-like CXC 5)
- LOC110711395 (protein tesmin/TSO1-like CXC 5)
- LOC110727575 (transcription factor-like protein DPB)
- LOC110727838 (wee1-like protein kinase)
- LOC110734188 (uncharacterized LOC110734188)
- LOC110736896 (protein ALWAYS EARLY 2-like)
- LOC110738316 (uncharacterized LOC110738316)
- LOC110739286 (wee1-like protein kinase)

Identifier: 13.1
Parent bin: Cell cycle organisation
Child terms with annotated genes: Cell cycle organisation > cell cycle control > cyclin-dependent regulation (102); Cell cycle organisation > cell cycle control > regulation (28)
